(R)-pantothenate biosynthesis in Paludibacter propionicigenes WB4

Class: Cofactor biosynthesis. Proteins placed by automatic annotation (unreviewed entries).

Sub-pathway: (R)-pantoate from 3-methyl-2-oxobutanoate
Step 1 of 2: 3-methyl-2-oxobutanoate hydroxymethyltransferase (EC 2.1.2.11). Genes: panB (Palpr_0831, E4T2P1)
  (6R)-5,10-methylene-5,6,7,8-tetrahydrofolate + 3-methyl-2-oxobutanoate + H2O = 2-dehydropantoate + (6S)-5,6,7,8-tetrahydrofolate [RHEA:11824]
Step 2 of 2: 2-dehydropantoate 2-reductase (EC 1.1.1.169). Genes: Palpr_1004 (E4T360)
  (R)-pantoate + NADP(+) = 2-dehydropantoate + NADPH + H(+) [RHEA:16233]

Sub-pathway: beta-alanine from L-aspartate
Step 1 of 1: aspartate 1-decarboxylase (EC 4.1.1.11). Genes: panD (Palpr_1301, E4T403)
  L-aspartate + H(+) = beta-alanine + CO2 [RHEA:19497]

Sub-pathway: (R)-pantothenate from (R)-pantoate and beta-alanine
Step 1 of 1: pantoate--beta-alanine ligase (AMP-forming) (EC 6.3.2.1). Genes: panC (Palpr_1302, E4T404)
  (R)-pantoate + beta-alanine + ATP = (R)-pantothenate + AMP + diphosphate + H(+) [RHEA:10912]
